Organism: Tarenaya hassleriana
Source: PlantRegMap (part 2 of 2)
Method: promoter scan with the factor's binding motif, no further support

Genes with the motif in their promoter, continued:
LOC104813200, LOC104813208, LOC104813216, LOC104813217, LOC104813229, LOC104813231, LOC104813246, LOC104813262, LOC104813263, LOC104813274, LOC104813277, LOC104813289, LOC104813290, LOC104813296, LOC104813308, LOC104813311, LOC104813336, LOC104813337, LOC104813351, LOC104813357, LOC104813361, LOC104813364, LOC104813383, LOC104813392, LOC104813407,
LOC104813436, LOC104813438, LOC104813453, LOC104813457, LOC104813459, LOC104813462, LOC104813473, LOC104813488, LOC104813496, LOC104813509, LOC104813540, LOC104813548, LOC104813556, LOC104813568, LOC104813578, LOC104813583, LOC104813589, LOC104813597, LOC104813623, LOC104813642, LOC104813659, LOC104813673, LOC104813674, LOC104813675, LOC104813680,
LOC104813681, LOC104813729, LOC104813735, LOC104813756, LOC104813778, LOC104813780, LOC104813805, LOC104813834, LOC104813839, LOC104813852, LOC104813864, LOC104813865, LOC104813874, LOC104813923, LOC104813927, LOC104813928, LOC104813936, LOC104813960, LOC104813965, LOC104813984, LOC104814021, LOC104814037, LOC104814052, LOC104814065, LOC104814067,
LOC104814077, LOC104814106, LOC104814113, LOC104814119, LOC104814127, LOC104814128, LOC104814134, LOC104814153, LOC104814163, LOC104814172, LOC104814180, LOC104814183, LOC104814194, LOC104814197, LOC104814204, LOC104814223, LOC104814232, LOC104814233, LOC104814269, LOC104814303, LOC104814306, LOC104814320, LOC104814335, LOC104814340, LOC104814364,
LOC104814376, LOC104814377, LOC104814385, LOC104814386, LOC104814397, LOC104814399, LOC104814400, LOC104814410, LOC104814424, LOC104814436, LOC104814441, LOC104814455, LOC104814456, LOC104814462, LOC104814486, LOC104814488, LOC104814493, LOC104814497, LOC104814499, LOC104814534, LOC104814570, LOC104814573, LOC104814574, LOC104814601, LOC104814605,
LOC104814608, LOC104814610, LOC104814645, LOC104814655, LOC104814658, LOC104814664, LOC104814679, LOC104814682, LOC104814688, LOC104814694, LOC104814697, LOC104814718, LOC104814729, LOC104814741, LOC104814747, LOC104814765, LOC104814768, LOC104814805, LOC104814807, LOC104814812, LOC104814817, LOC104814850, LOC104814860, LOC104814861, LOC104814870,
LOC104814894, LOC104814896, LOC104814910, LOC104814916, LOC104814926, LOC104814932, LOC104814951, LOC104814957, LOC104814968, LOC104814969, LOC104814986, LOC104814993, LOC104814995, LOC104815013, LOC104815015, LOC104815024, LOC104815031, LOC104815042, LOC104815089, LOC104815091, LOC104815093, LOC104815141, LOC104815151, LOC104815152, LOC104815161,
LOC104815163, LOC104815190, LOC104815193, LOC104815204, LOC104815213, LOC104815237, LOC104815254, LOC104815280, LOC104815282, LOC104815292, LOC104815293, LOC104815349, LOC104815355, LOC104815360, LOC104815365, LOC104815372, LOC104815392, LOC104815409, LOC104815419, LOC104815420, LOC104815446, LOC104815451, LOC104815461, LOC104815464, LOC104815474,
LOC104815499, LOC104815506, LOC104815512, LOC104815539, LOC104815541, LOC104815543, LOC104815548, LOC104815549, LOC104815582, LOC104815632, LOC104815645, LOC104815652, LOC104815655, LOC104815657, LOC104815663, LOC104815664, LOC104815702, LOC104815708, LOC104815753, LOC104815774, LOC104815779, LOC104815794, LOC104815796, LOC104815802, LOC104815816,
LOC104815824, LOC104815839, LOC104815840, LOC104815848, LOC104815850, LOC104815851, LOC104815853, LOC104815860, LOC104815866, LOC104815877, LOC104815886, LOC104815887, LOC104815889, LOC104815890, LOC104815892, LOC104815902, LOC104815917, LOC104815921, LOC104815922, LOC104815926, LOC104815972, LOC104815976, LOC104816018, LOC104816033, LOC104816041,
LOC104816043, LOC104816049, LOC104816054, LOC104816061, LOC104816062, LOC104816064, LOC104816068, LOC104816073, LOC104816084, LOC104816091, LOC104816094, LOC104816099, LOC104816105, LOC104816113, LOC104816135, LOC104816150, LOC104816160, LOC104816161, LOC104816164, LOC104816178, LOC104816180, LOC104816182, LOC104816201, LOC104816202, LOC104816221,
LOC104816254, LOC104816263, LOC104816269, LOC104816271, LOC104816295, LOC104816314, LOC104816319, LOC104816334, LOC104816340, LOC104816350, LOC104816353, LOC104816364, LOC104816369, LOC104816373, LOC104816380, LOC104816385, LOC104816394, LOC104816441, LOC104816451, LOC104816453, LOC104816457, LOC104816471, LOC104816487, LOC104816495, LOC104816501,
LOC104816539, LOC104816542, LOC104816543, LOC104816544, LOC104816576, LOC104816595, LOC104816596, LOC104816607, LOC104816611, LOC104816617, LOC104816647, LOC104816656, LOC104816662, LOC104816667, LOC104816676, LOC104816682, LOC104816709, LOC104816739, LOC104816740, LOC104816783, LOC104816811, LOC104816820, LOC104816822, LOC104816823, LOC104816829,
LOC104816861, LOC104816870, LOC104816892, LOC104816895, LOC104816896, LOC104816933, LOC104816948, LOC104816965, LOC104816995, LOC104817000, LOC104817013, LOC104817033, LOC104817040, LOC104817066, LOC104817072, LOC104817079, LOC104817101, LOC104817102, LOC104817118, LOC104817133, LOC104817147, LOC104817166, LOC104817178, LOC104817193, LOC104817202,
LOC104817205, LOC104817206, LOC104817213, LOC104817240, LOC104817253, LOC104817254, LOC104817259, LOC104817274, LOC104817294, LOC104817310, LOC104817312, LOC104817315, LOC104817323, LOC104817331, LOC104817335, LOC104817336, LOC104817338, LOC104817355, LOC104817356, LOC104817371, LOC104817405, LOC104817416, LOC104817439, LOC104817441, LOC104817444,
LOC104817453, LOC104817465, LOC104817480, LOC104817481, LOC104817484, LOC104817486, LOC104817489, LOC104817497, LOC104817498, LOC104817503, LOC104817517, LOC104817518, LOC104817536, LOC104817540, LOC104817555, LOC104817556, LOC104817561, LOC104817586, LOC104817589, LOC104817596, LOC104817602, LOC104817608, LOC104817614, LOC104817632, LOC104817635,
LOC104817664, LOC104817665, LOC104817671, LOC104817707, LOC104817753, LOC104817759, LOC104817760, LOC104817780, LOC104817791, LOC104817801, LOC104817810, LOC104817813, LOC104817822, LOC104817825, LOC104817826, LOC104817827, LOC104817837, LOC104817847, LOC104817854, LOC104817870, LOC104817874, LOC104817917, LOC104817923, LOC104817950, LOC104817973,
LOC104817979, LOC104817981, LOC104817982, LOC104818025, LOC104818030, LOC104818031, LOC104818032, LOC104818040, LOC104818042, LOC104818046, LOC104818048, LOC104818050, LOC104818062, LOC104818065, LOC104818068, LOC104818086, LOC104818092, LOC104818094, LOC104818101, LOC104818103, LOC104818105, LOC104818109, LOC104818115, LOC104818120, LOC104818129,
LOC104818130, LOC104818136, LOC104818173, LOC104818176, LOC104818184, LOC104818186, LOC104818192, LOC104818200, LOC104818222, LOC104818241, LOC104818254, LOC104818255, LOC104818265, LOC104818276, LOC104818280, LOC104818285, LOC104818290, LOC104818291, LOC104818295, LOC104818311, LOC104818315, LOC104818323, LOC104818325, LOC104818331, LOC104818342,
LOC104818349, LOC104818370, LOC104818372, LOC104818374, LOC104818382, LOC104818389, LOC104818391, LOC104818440, LOC104818445, LOC104818478, LOC104818482, LOC104818502, LOC104818515, LOC104818517, LOC104818524, LOC104818525, LOC104818528, LOC104818529, LOC104818530, LOC104818547, LOC104818550, LOC104818551, LOC104818572, LOC104818579, LOC104818585,
LOC104818593, LOC104818594, LOC104818622, LOC104818635, LOC104818643, LOC104818648, LOC104818659, LOC104818662, LOC104818687, LOC104818689, LOC104818690, LOC104818693, LOC104818699, LOC104818702, LOC104818724, LOC104818726, LOC104818759, LOC104818766, LOC104818776, LOC104818788, LOC104818801, LOC104818804, LOC104818820, LOC104818821, LOC104818830,
LOC104818832, LOC104818841, LOC104818843, LOC104818853, LOC104818917, LOC104818935, LOC104818938, LOC104818963, LOC104818964, LOC104818978, LOC104818987, LOC104819027, LOC104819036, LOC104819037, LOC104819059, LOC104819075, LOC104819087, LOC104819092, LOC104819113, LOC104819120, LOC104819121, LOC104819151, LOC104819161, LOC104819169, LOC104819180,
LOC104819181, LOC104819203, LOC104819217, LOC104819227, LOC104819234, LOC104819237, LOC104819239, LOC104819241, LOC104819248, LOC104819250, LOC104819251, LOC104819255, LOC104819259, LOC104819263, LOC104819264, LOC104819271, LOC104819286, LOC104819303, LOC104819308, LOC104819319, LOC104819322, LOC104819325, LOC104819326, LOC104819327, LOC104819337,
LOC104819339, LOC104819340, LOC104819361, LOC104819362, LOC104819374, LOC104819375, LOC104819390, LOC104819392, LOC104819409, LOC104819414, LOC104819422, LOC104819427, LOC104819428, LOC104819441, LOC104819448, LOC104819462, LOC104819473, LOC104819487, LOC104819496, LOC104819505, LOC104819507, LOC104819511, LOC104819549, LOC104819570, LOC104819573,
LOC104819577, LOC104819594, LOC104819626, LOC104819639, LOC104819668, LOC104819676, LOC104819699, LOC104819724, LOC104819748, LOC104819749, LOC104819760, LOC104819795, LOC104819801, LOC104819818, LOC104819820, LOC104819836, LOC104819839, LOC104819845, LOC104819865, LOC104819870, LOC104819879, LOC104819880, LOC104819910, LOC104819928, LOC104819930,
LOC104819945, LOC104819965, LOC104819974, LOC104819980, LOC104819981, LOC104820006, LOC104820024, LOC104820026, LOC104820029, LOC104820052, LOC104820080, LOC104820083, LOC104820092, LOC104820096, LOC104820107, LOC104820110, LOC104820136, LOC104820142, LOC104820153, LOC104820165, LOC104820169, LOC104820173, LOC104820175, LOC104820180, LOC104820195,
LOC104820199, LOC104820206, LOC104820209, LOC104820227, LOC104820247, LOC104820248, LOC104820265, LOC104820266, LOC104820275, LOC104820276, LOC104820299, LOC104820313, LOC104820317, LOC104820322, LOC104820325, LOC104820360, LOC104820361, LOC104820367, LOC104820370, LOC104820377, LOC104820387, LOC104820390, LOC104820402, LOC104820427, LOC104820434,
LOC104820439, LOC104820446, LOC104820450, LOC104820475, LOC104820496, LOC104820511, LOC104820513, LOC104820515, LOC104820518, LOC104820521, LOC104820538, LOC104820562, LOC104820568, LOC104820574, LOC104820599, LOC104820615, LOC104820618, LOC104820620, LOC104820637, LOC104820645, LOC104820651, LOC104820695, LOC104820701, LOC104820715, LOC104820717,
LOC104820721, LOC104820724, LOC104820735, LOC104820741, LOC104820762, LOC104820766, LOC104820773, LOC104820776, LOC104820784, LOC104820789, LOC104820792, LOC104820798, LOC104820805, LOC104820806, LOC104820825, LOC104820828, LOC104820843, LOC104820852, LOC104820853, LOC104820857, LOC104820871, LOC104820889, LOC104820891, LOC104820893, LOC104820894,
LOC104820914, LOC104820921, LOC104820924, LOC104820944, LOC104820945, LOC104820957, LOC104820979, LOC104820980, LOC104820997, LOC104821008, LOC104821013, LOC104821028, LOC104821046, LOC104821074, LOC104821096, LOC104821111, LOC104821113, LOC104821116, LOC104821134, LOC104821136, LOC104821150, LOC104821157, LOC104821162, LOC104821170, LOC104821173,
LOC104821188, LOC104821190, LOC104821198, LOC104821213, LOC104821218, LOC104821226, LOC104821238, LOC104821261, LOC104821275, LOC104821299, LOC104821301, LOC104821307, LOC104821314, LOC104821315, LOC104821322, LOC104821332, LOC104821336, LOC104821339, LOC104821344, LOC104821349, LOC104821350, LOC104821378, LOC104821381, LOC104821383, LOC104821384,
LOC104821388, LOC104821438, LOC104821444, LOC104821451, LOC104821465, LOC104821469, LOC104821496, LOC104821557, LOC104821562, LOC104821567, LOC104821570, LOC104821578, LOC104821599, LOC104821601, LOC104821602, LOC104821611, LOC104821682, LOC104821691, LOC104821700, LOC104821715, LOC104821721, LOC104821722, LOC104821723, LOC104821729, LOC104821733,
LOC104821746, LOC104821750, LOC104821758, LOC104821784, LOC104821790, LOC104821792, LOC104821795, LOC104821798, LOC104821819, LOC104821822, LOC104821823, LOC104821832, LOC104821850, LOC104821870, LOC104821875, LOC104821913, LOC104821950, LOC104821955, LOC104821991, LOC104821994, LOC104822015, LOC104822021, LOC104822033, LOC104822034, LOC104822049,
LOC104822060, LOC104822067, LOC104822079, LOC104822098, LOC104822117, LOC104822121, LOC104822127, LOC104822141, LOC104822142, LOC104822152, LOC104822164, LOC104822166, LOC104822169, LOC104822186, LOC104822189, LOC104822191, LOC104822192, LOC104822198, LOC104822208, LOC104822213, LOC104822216, LOC104822219, LOC104822236, LOC104822237, LOC104822239,
LOC104822247, LOC104822255, LOC104822259, LOC104822304, LOC104822313, LOC104822356, LOC104822362, LOC104822364, LOC104822370, LOC104822371, LOC104822390, LOC104822393, LOC104822401, LOC104822418, LOC104822419, LOC104822438, LOC104822448, LOC104822494, LOC104822505, LOC104822514, LOC104822519, LOC104822522, LOC104822529, LOC104822564, LOC104822588,
LOC104822614, LOC104822616, LOC104822636, LOC104822637, LOC104822645, LOC104822653, LOC104822665, LOC104822670, LOC104822674, LOC104822676, LOC104822680, LOC104822690, LOC104822703, LOC104822710, LOC104822747, LOC104822757, LOC104822764, LOC104822770, LOC104822776, LOC104822787, LOC104822793, LOC104822805, LOC104822812, LOC104822824, LOC104822826,
LOC104822853, LOC104822863, LOC104822864, LOC104822871, LOC104822873, LOC104822884, LOC104822906, LOC104822928, LOC104822930, LOC104822942, LOC104822944, LOC104822952, LOC104822983, LOC104822984, LOC104822986, LOC104822989, LOC104823012, LOC104823022, LOC104823025, LOC104823028, LOC104823056, LOC104823069, LOC104823081, LOC104823088, LOC104823099,
LOC104823110, LOC104823111, LOC104823118, LOC104823119, LOC104823150, LOC104823157, LOC104823183, LOC104823185, LOC104823221, LOC104823229, LOC104823233, LOC104823244, LOC104823245, LOC104823252, LOC104823262, LOC104823265, LOC104823266, LOC104823283, LOC104823289, LOC104823290, LOC104823307, LOC104823308, LOC104823315, LOC104823320, LOC104823340,
LOC104823354, LOC104823359, LOC104823362, LOC104823366, LOC104823390, LOC104823401, LOC104823402, LOC104823415, LOC104823423, LOC104823424, LOC104823425, LOC104823432, LOC104823443, LOC104823473, LOC104823495, LOC104823498, LOC104823503, LOC104823508, LOC104823512, LOC104823526, LOC104823542, LOC104823543, LOC104823556, LOC104823572, LOC104823573,
LOC104823578, LOC104823582, LOC104823622, LOC104823649, LOC104823651, LOC104823654, LOC104823675, LOC104823687, LOC104823691, LOC104823696, LOC104823731, LOC104823736, LOC104823737, LOC104823751, LOC104823755, LOC104823772, LOC104823801, LOC104823828, LOC104823845, LOC104823863, LOC104823926, LOC104823959, LOC104823998, LOC104824005, LOC104824007,
LOC104824009, LOC104824014, LOC104824081, LOC104824094, LOC104824122, LOC104824127, LOC104824160, LOC104824163, LOC104824164, LOC104824174, LOC104824175, LOC104824180, LOC104824199, LOC104824200, LOC104824213, LOC104824227, LOC104824245, LOC104824296, LOC104824299, LOC104824304, LOC104824314, LOC104824362, LOC104824377, LOC104824387, LOC104824410,
LOC104824423, LOC104824426, LOC104824428, LOC104824456, LOC104824460, LOC104824471, LOC104824478, LOC104824487, LOC104824498, LOC104824502, LOC104824520, LOC104824526, LOC104824533, LOC104824539, LOC104824554, LOC104824572, LOC104824574, LOC104824582, LOC104824586, LOC104824587, LOC104824599, LOC104824605, LOC104824620, LOC104824651, LOC104824661,
LOC104824662, LOC104824663, LOC104824665, LOC104824671, LOC104824672, LOC104824701, LOC104824755, LOC104824757, LOC104824761, LOC104824777, LOC104824779, LOC104824784, LOC104824788, LOC104824792, LOC104824794, LOC104824813, LOC104824858, LOC104824861, LOC104824877, LOC104824882, LOC104824886, LOC104824888, LOC104824931, LOC104824943, LOC104824968,
LOC104825003, LOC104825010, LOC104825012, LOC104825027, LOC104825030, LOC104825080, LOC104825081, LOC104825096, LOC104825098, LOC104825141, LOC104825163, LOC104825175, LOC104825194, LOC104825200, LOC104825212, LOC104825236, LOC104825267, LOC104825280, LOC104825305, LOC104825307, LOC104825308, LOC104825318, LOC104825321, LOC104825328, LOC104825330,
LOC104825333, LOC104825338, LOC104825342, LOC104825345, LOC104825348, LOC104825350, LOC104825367, LOC104825377, LOC104825380, LOC104825390, LOC104825394, LOC104825416, LOC104825430, LOC104825439, LOC104825508, LOC104825510, LOC104825531, LOC104825535, LOC104825537, LOC104825538, LOC104825542, LOC104825546, LOC104825567, LOC104825575, LOC104825577,
LOC104825616, LOC104825642, LOC104825646, LOC104825656, LOC104825659, LOC104825667, LOC104825685, LOC104825714, LOC104825740, LOC104825745, LOC104825747, LOC104825759, LOC104825778, LOC104825781, LOC104825784, LOC104825785, LOC104825820, LOC104825844, LOC104825855, LOC104825856, LOC104825865, LOC104825868, LOC104825872, LOC104825873, LOC104825877,
LOC104825894, LOC104825896, LOC104825897, LOC104825900, LOC104825902, LOC104825909, LOC104825918, LOC104825919, LOC104825952, LOC104825954, LOC104825956, LOC104825959, LOC104825963, LOC104825965, LOC104825977, LOC104825978, LOC104825984, LOC104826008, LOC104826027, LOC104826035, LOC104826055, LOC104826056, LOC104826075, LOC104826077, LOC104826090,
LOC104826129, LOC104826137, LOC104826138, LOC104826162, LOC104826170, LOC104826175, LOC104826200, LOC104826207, LOC104826266, LOC104826285, LOC104826288, LOC104826304, LOC104826311, LOC104826324, LOC104826328, LOC104826332, LOC104826359, LOC104826365, LOC104826378, LOC104826388, LOC104826404, LOC104826429, LOC104826454, LOC104826457, LOC104826466,
LOC104826470, LOC104826495, LOC104826498, LOC104826502, LOC104826542, LOC104826552, LOC104826560, LOC104826568, LOC104826570, LOC104826574, LOC104826590, LOC104826594, LOC104826621, LOC104826630, LOC104826663, LOC104826671, LOC104826694, LOC104826717, LOC104826718, LOC104826748, LOC104826775, LOC104826779, LOC104826794, LOC104826795, LOC104826816,
LOC104826819, LOC104826827, LOC104826853, LOC104826865, LOC104826871, LOC104826889, LOC104826916, LOC104826921, LOC104826938, LOC104826945, LOC104826946, LOC104826951, LOC104826959, LOC104826961, LOC104826984, LOC104826997, LOC104827002, LOC104827007, LOC104827015, LOC104827041, LOC104827045, LOC104827055, LOC104827067, LOC104827071, LOC104827073,
LOC104827083, LOC104827096, LOC104827098, LOC104827099, LOC104827104, LOC104827106, LOC104827111, LOC104827127, LOC104827130, LOC104827142, LOC104827144, LOC104827145, LOC104827168, LOC104827193, LOC104827218, LOC104827234, LOC104827243, LOC104827273, LOC104827279, LOC104827304, LOC104827310, LOC104827314, LOC104827324, LOC104827325, LOC104827339,
LOC104827341, LOC104827342, LOC104827367, LOC104827384, LOC104827387, LOC104827390, LOC104827407, LOC104827434, LOC104827453, LOC104827474, LOC104827477, LOC104827484, LOC104827491, LOC104827511, LOC104827512, LOC104827533, LOC104827541, LOC104827559, LOC104827571, LOC104827573, LOC104827589, LOC104827599, LOC104827603, LOC104827625, LOC104827629,
LOC104827673, LOC104827676, LOC104827680, LOC104827686, LOC104827689, LOC104827697, LOC104827698, LOC104827710, LOC104827749, LOC104827750, LOC104827762, TRNAA-CGC, TRNAA-UGC, TRNAE-UUC, TRNAL-AAG, TRNAL-CAG, TRNAL-UAG, TRNAP-UGG, TRNAQ-CUG, TRNAR-UCU, TRNAS-AGA, TRNAS-GCU, TRNAT-CGU

Regulon: LOC104822427 targets
Product: ethylene-responsive transcription factor LEP
